Organism: Homo sapiens
Evidence: text mining, prediction, high-throughput screens or automatic expansion of pathway diagrams; not curated as such by hand

Text-mined or predicted regulation:
1. SNAI1 (Zinc finger protein SNAI1) induces transcription of [this gene product] [ExTRI; PMID 24185900]
2. [this gene product] ([this gene product]) induces transcription of [this gene product] [ExTRI; PMID 21915945]
3. Transcription factors without a cited paper, each regulates transcription of [this gene product]: CEBPA [HOCOMOCO, JASPAR, PAZAR, DoRothEA confidence C]; CTCF, ESR1, ETS1, FOS, FOXA1, GATA2, GATA3, HNF4A, STAT1, TFAP2C [PAZAR, DoRothEA confidence D]; PBX3 [ENCODE-proximal]

Target: ZNF281
Identifier: Q9Y2X9
Protein name: Zinc finger protein 281